Organism: Theropithecus gelada. Proteins placed by automatic annotation (unreviewed entries).

Sub-pathway: AMP from IMP
Step 1 of 2: adenylosuccinate synthase (EC 6.3.4.4). Genes: ADSS1 (A0A8D2F283), ADSS (A0A8D2FIQ9)
  IMP + L-aspartate + GTP = N(6)-(1,2-dicarboxyethyl)-AMP + GDP + phosphate + 2 H(+) [RHEA:15753]
Step 2 of 2: adenylosuccinate lyase (EC 4.3.2.2). Genes: ADSL (A0A8D2EU94)
  N(6)-(1,2-dicarboxyethyl)-AMP = fumarate + AMP [RHEA:16853]
  (2S)-2-[5-amino-1-(5-phospho-beta-D-ribosyl)imidazole-4-carboxamido]succinate = 5-amino-1-(5-phospho-beta-D-ribosyl)imidazole-4-carboxamide + fumarate [RHEA:23920]
Step 2 of 2: adenylosuccinate lyase (EC 4.3.2.2). Genes: ADSL (A0A8D2EVJ9)
  (2S)-2-[5-amino-1-(5-phospho-beta-D-ribosyl)imidazole-4-carboxamido]succinate = 5-amino-1-(5-phospho-beta-D-ribosyl)imidazole-4-carboxamide + fumarate [RHEA:23920]
  N(6)-(1,2-dicarboxyethyl)-AMP = fumarate + AMP [RHEA:16853]

Pathway: AMP biosynthesis via de novo pathway (purine metabolism) in Theropithecus gelada.
